Organism: Oryza sativa Japonica Group
Source: PlantRegMap
Method: promoter motif matches that lie in conserved elements or pass the FunTFBS conservation filter

Targets with a functional binding site (FunTFBS) (15):
LOC_Os01g67510, LOC_Os01g67520, LOC_Os03g24510, LOC_Os03g47920, LOC_Os03g49140, LOC_Os04g02560, LOC_Os04g29424, LOC_Os04g58860, LOC_Os06g26160, LOC_Os06g39390, LOC_Os08g09880, LOC_Os08g34700, LOC_Os09g30250, LOC_Os09g37340, LOC_Os12g25700

Targets with a motif in a conserved element (79):
LOC_Os03g22150, LOC_Os06g39708, LOC_Os12g10590, LOC_Os08g06090, LOC_Os08g05700, LOC_Os01g53200, LOC_Os06g43140, LOC_Os12g18410, LOC_Os01g51780, LOC_Os10g21300, LOC_Os05g01150, LOC_Os09g03890, LOC_Os08g17700, LOC_Os05g37225, LOC_Os07g16224, LOC_Os08g44350, LOC_Os04g47860, LOC_Os01g21610, LOC_Os08g15296, LOC_Os03g26791, LOC_Os01g54490, LOC_Os06g27540, LOC_Os06g42754, LOC_Os02g30420, LOC_Os01g54570,
LOC_Os11g22240, LOC_Os02g47100, LOC_Os08g19230, LOC_Os12g06040, LOC_Os11g05160, LOC_Os08g15270, LOC_Os04g02880, LOC_Os11g41170, LOC_Os06g30980, LOC_Os07g05250, LOC_Os09g36040, LOC_Os08g07970, LOC_Os01g60630, LOC_Os09g26970, LOC_Os07g40220, LOC_Os12g12770, LOC_Os03g14710, LOC_Os07g27510, LOC_Os09g23140, LOC_Os03g48390, LOC_Os12g33922, LOC_Os06g29440, LOC_Os10g21322, LOC_Os08g07010, LOC_Os02g18670,
LOC_Os12g34058, LOC_Os10g41360, LOC_Os05g02350, LOC_Os07g42626, LOC_Os02g57050, LOC_Os06g05970, LOC_Os01g14090, LOC_Os05g41750, LOC_Os05g22840, LOC_Os12g14440, LOC_Os01g04190, LOC_Os03g06460, LOC_Os06g39704, LOC_Os03g44620, LOC_Os07g13520, LOC_Os08g11200, LOC_Os02g02010, LOC_Os06g39712, LOC_Os11g37880, LOC_Os03g55090, LOC_Os06g40740, LOC_Os02g13555, LOC_Os01g39000, LOC_Os01g34690, LOC_Os03g46920,
LOC_Os10g21310, LOC_Os12g23590, LOC_Os04g16848, LOC_Os01g55040

Regulon: LOC_Os07g48570 targets
Family: Dof
